Pentose and glucuronate interconversions in Cryptosporangium arvum DSM 44712
Subsystem of EMBL GEMs Cryptosporangium arvum DSM 44712, a genome-scale metabolic model of Cryptosporangium arvum DSM 44712. It holds 3 reactions and 2 genes.
The model file names no subsystems; reactions are grouped by the subsystem or pathway that their identifiers have in BiGG, VMH, KEGG or MetaCyc, so a group may be only a fragment of its pathway.

1. Ribitol transport in via proton symporter
   H+ [extracellular space] + Ribitol [extracellular space] → H+ [cytosol] + Ribitol [cytosol]

2. Ribitol dehydrogenase, EC 1.1.1.56
   Nicotinamide adenine dinucleotide + Ribitol ⇌ H+ + Nicotinamide adenine dinucleotide - reduced + D-Ribulose  (cytosol)
   Genes: WP_035848602.1

3. RBK Dr, EC 2.7.1.16, 2.7.1.47
   ATP + D-Ribulose → ADP + H+ + D-Ribulose 5-phosphate  (cytosol)
   Genes: WP_051571323.1